Prephenate biosynthesis in Rhodoferax lacus

Class: Metabolic intermediate biosynthesis. Proteins placed by automatic annotation (unreviewed entries).

Sub-pathway: prephenate from chorismate
Step 1 of 1: chorismate mutase (EC 5.4.99.5); prephenate dehydratase (EC 4.2.1.51). Genes: DIC66_10215 (A0A3E1RCC3)
  chorismate = prephenate [RHEA:13897]
  prephenate + H(+) = 3-phenylpyruvate + CO2 + H2O [RHEA:21648]
